MapMan bin: Cytoskeleton organisation > microtubular network > microtubule Tubulin heterodimer formation > gamma-Tubulin Ring Complex (gamma-TuRC) > gamma tubulin component TUG1
Species: Medicago truncatula
Database: MapMan bin assignment (PLAZA 5.0)
Identifier: 20.1.2.1.1
Parent bin: Cytoskeleton organisation > microtubular network > microtubule Tubulin heterodimer formation > gamma-Tubulin Ring Complex (gamma-TuRC)

Genes assigned to this bin (1):
- Medtr7g117050
